# Naphthalene degradation - Sphingomonas radiodurans
KEGG pathway srad00626
Organism: Sphingomonas radiodurans (Prokaryotes > Bacteria > Alphaproteobacteria > Sphingomonas)
The steps and any description are KEGG's general ones. This genome's genes are matched to them by orthology.
Class: Metabolism > Xenobiotics biodegradation and metabolism

Reactions:
  1-Hydroxymethylnaphthalene => 1-Naphthaldehyde. 1-Hydroxymethylnaphthalene + NAD+ <=> 1-Naphthaldehyde + NADH + H+ (R06917, EC 1.1.1.1). Catalysed by S-(hydroxymethyl)glutathione dehydrogenase / alcohol dehydrogenase: LLW23_01320, LLW23_06260.
  (2-Naphthyl)methanol => 2-Naphthaldehyde. (2-Naphthyl)methanol + NAD+ <=> 2-Naphthaldehyde + NADH + H+ (R06927, EC 1.1.1.1). Catalysed by S-(hydroxymethyl)glutathione dehydrogenase / alcohol dehydrogenase: LLW23_01320, LLW23_06260.
